# Thiamine metabolism - Candidatus Njordibacter sp. Uisw_002
KEGG pathway njo00730
Organism: Candidatus Njordibacter sp. Uisw_002 (Prokaryotes > Bacteria > other Gammaproteobacteria > Njordibacter)
Genes are placed on KEGG's reference pathway by orthology. The organism may not use every step.
Only part of this genome's gene assignments is listed here.
Class: Metabolism > Metabolism of cofactors and vitamins

Reactions
- Adenylyl-[sulfur-carrier protein] => Thiocarboxy-[sulfur-carrier protein]. [Enzyme]-S-sulfanylcysteine + Adenylyl-[sulfur-carrier protein] + Reduced acceptor <=> AMP + Thiocarboxy-[sulfur-carrier protein] + [Enzyme]-cysteine + Acceptor (R07461, EC 2.8.1.4). Catalysed by tRNA uracil 4-sulfurtransferase: thiI (ABXT42_08610).
- Thiamin monophosphate => Thiamin diphosphate. ATP + Thiamin monophosphate <=> ADP + Thiamin diphosphate (R00617, EC 2.7.4.16). Catalysed by thiamine-monophosphate kinase: thiL (ABXT42_11385).
- Thiamin monophosphate => Thiamine. Thiamin monophosphate + H2O <=> Thiamine + Orthophosphate (R02135, EC 3.1.3.100). Catalysed by ribosome biogenesis GTPase / thiamine phosphate phosphatase: rsgA (ABXT42_09585).
- 5-(2-Hydroxyethyl)-4-methylthiazole => 4-Methyl-5-(2-phosphooxyethyl)thiazole. ATP + 5-(2-Hydroxyethyl)-4-methylthiazole <=> ADP + 4-Methyl-5-(2-phosphooxyethyl)thiazole (R04448, EC 2.7.1.50). Catalysed by hydroxyethylthiazole kinase: ABXT42_06580.
- Thiamin diphosphate => Thiamin monophosphate. Thiamin diphosphate + H2O <=> Thiamin monophosphate + Orthophosphate (R00615, EC 3.6.1.-). Catalysed by ribosome biogenesis GTPase / thiamine phosphate phosphatase: rsgA.
- Thiamin diphosphate => Thiamin triphosphate. Thiamin diphosphate + ADP <=> Thiamin triphosphate + AMP (R11319, EC 2.7.4.3). Catalysed by adenylate kinase: adk (ABXT42_10325).
- D-Glyceraldehyde 3-phosphate + Pyruvate => 1-Deoxy-D-xylulose 5-phosphate. Pyruvate + D-Glyceraldehyde 3-phosphate <=> 1-Deoxy-D-xylulose 5-phosphate + CO2 (R05636, EC 2.2.1.7). Catalysed by 1-deoxy-D-xylulose-5-phosphate synthase: ABXT42_01285.
- [Enzyme]-cysteine + L-Cysteine => [Enzyme]-S-sulfanylcysteine. [Enzyme]-cysteine + L-Cysteine <=> [Enzyme]-S-sulfanylcysteine + L-Alanine (R07460, EC 2.8.1.7). Catalysed by cysteine desulfurase: ABXT42_10165.
